Methylamine degradation in Streptosporangium saharense

Class: One-carbon metabolism. Proteins placed by automatic annotation (unreviewed entries).

Other members. Genes: FHS44_002865 (A0A7W7VN32)
